Pathway: Tryptophan metabolism - Burkholderia humptydooensis FDAARGOS_899
KEGG pathway bhg00380
Organism: Burkholderia humptydooensis FDAARGOS_899 (Prokaryotes > Bacteria > Betaproteobacteria > Burkholderia)
Genes are placed on KEGG's reference pathway by orthology. The organism may not use every step.
Class: Metabolism > Amino acid metabolism

[Reactions]
* L-Tryptophan => L-Formylkynurenine. L-Tryptophan + Oxygen <=> L-Formylkynurenine (R00678, EC 1.13.11.11). Catalysed by tryptophan 2,3-dioxygenase: kynA (I6G56_05300).
* L-Formylkynurenine => L-Kynurenine. L-Formylkynurenine + H2O <=> Formate + L-Kynurenine (R01959, EC 3.5.1.9). Catalysed by arylformamidase: kynB (I6G56_05310).
* 3-Hydroxy-L-kynurenine => 3-Hydroxyanthranilate. 3-Hydroxy-L-kynurenine + H2O <=> 3-Hydroxyanthranilate + L-Alanine (R02668, EC 3.7.1.3). Catalysed by kynureninase: kynU (I6G56_05305).
* 3-Hydroxyanthranilate => Cinnavalininate. 2 3-Hydroxyanthranilate + 4 Oxygen <=> Cinnavalininate + 2 Superoxide + 2 Hydrogen peroxide + 2 H+ (R02670, EC 1.11.1.21, 1.11.1.6). Catalysed by catalase: I6G56_01855, I6G56_29575; catalase-peroxidase: katG (I6G56_16995).
* Indole-3-acetaldehyde => Indole-3-acetate. Indole-3-acetaldehyde + NAD+ + H2O <=> Indole-3-acetate + NADH + H+ (R02678, EC 1.2.1.3). Catalysed by aldehyde dehydrogenase (NAD+): I6G56_06150, I6G56_11680.
* (Indol-3-yl)acetamide => Indole-3-acetate. (Indol-3-yl)acetamide + H2O <=> Indole-3-acetate + Ammonia (R03096, EC 3.5.1.4, 3.5.1.-). Catalysed by amidase: I6G56_06975, I6G56_19430, I6G56_23390, I6G56_23425, I6G56_32380; indoleacetamide hydrolase: iaaH (I6G56_30385).
* 3-Indoleacetonitrile => Indole-3-acetate. 3-Indoleacetonitrile + 2 H2O <=> Indole-3-acetate + Ammonia (R03093, EC 3.5.5.1). Catalysed by nitrilase: I6G56_18495.
* L-Formylkynurenine => Formylanthranilate. L-Formylkynurenine + H2O <=> Formylanthranilate + L-Alanine (R03936, EC 3.7.1.3). Catalysed by kynureninase: kynU.
* Formylanthranilate => Anthranilate. Formylanthranilate + H2O <=> Formate + Anthranilate (R00988, EC 3.5.1.9). Catalysed by arylformamidase: kynB.
* L-Kynurenine => Anthranilate. L-Kynurenine + H2O <=> Anthranilate + L-Alanine (R00987, EC 3.7.1.3). Catalysed by kynureninase: kynU.
* 2-Oxoadipate => Glutaryl-CoA. 2-Oxoadipate + CoA + NAD+ <=> Glutaryl-CoA + CO2 + NADH + H+ (R01933, EC 1.2.1.-). Catalysed by dihydrolipoyl dehydrogenase: lpdA (I6G56_09635), lpdA (I6G56_13685), lpdA (I6G56_28820); 2-oxoglutarate dehydrogenase E2 component (dihydrolipoamide succinyltransferase): odhB (I6G56_09630).
* Glutaryl-CoA => Crotonoyl-CoA. Glutaryl-CoA + Electron-transferring flavoprotein <=> Crotonoyl-CoA + Reduced electron-transferring flavoprotein + CO2 (R02488, EC 1.3.8.6). Catalysed by glutaryl-CoA dehydrogenase: I6G56_16390.
* Crotonoyl-CoA => (S)-3-Hydroxybutanoyl-CoA. (S)-3-Hydroxybutanoyl-CoA <=> Crotonoyl-CoA + H2O (R03026, EC 4.2.1.17). Catalysed by enoyl-CoA hydratase: I6G56_18040; 3-hydroxyacyl-CoA dehydrogenase / enoyl-CoA hydratase / 3-hydroxybutyryl-CoA epimerase: I6G56_01810.
* (S)-3-Hydroxybutanoyl-CoA => Acetoacetyl-CoA. (S)-3-Hydroxybutanoyl-CoA + NAD+ <=> Acetoacetyl-CoA + NADH + H+ (R01975, EC 1.1.1.35). Catalysed by 3-hydroxyacyl-CoA dehydrogenase / enoyl-CoA hydratase / 3-hydroxybutyryl-CoA epimerase: I6G56_01810.
* Acetoacetyl-CoA => Acetyl-CoA. 2 Acetyl-CoA <=> CoA + Acetoacetyl-CoA (R00238, EC 2.3.1.9). Catalysed by acetyl-CoA C-acetyltransferase: I6G56_01805, I6G56_03300, I6G56_11815, I6G56_11840.
* 5-Hydroxy-N-formylkynurenine => 5-Hydroxykynurenine. 5-Hydroxy-N-formylkynurenine + H2O <=> 5-Hydroxykynurenine + Formate (R04911, EC 3.5.1.9). Catalysed by arylformamidase: kynB.
* 5-Hydroxyindoleacetaldehyde => 5-Hydroxyindoleacetate. 5-Hydroxyindoleacetaldehyde + NAD+ + H2O <=> 5-Hydroxyindoleacetate + H+ + NADH (R04903, EC 1.2.1.3). Catalysed by aldehyde dehydrogenase (NAD+): I6G56_06150, I6G56_11680.
